EMBL GEMs Limnothrix rosea IAM M 220: Valine, leucine and isoleucine degradation
Organism: Limnothrix rosea IAM M 220
4 reactions and 2 genes.
The model file names no subsystems; reactions are grouped by the subsystem or pathway that their identifiers have in BiGG, VMH, KEGG or MetaCyc, so a group may be only a fragment of its pathway.

reaction | equation | compartment | EC | gene rule | PMID
2 Methylprop 2 enoyl CoA  2 Methylbut 2 enoyl CoA | H2O + Trans-2-Methylbut-2-enoyl-CoA <-> (S)-3-Hydroxy-2-methylbutyryl-CoA | cytosol | 4.2.1.17 | - | -
3 hydroxyacyl CoA dehydrogenase  2 Methylacetoacetyl CoA | NAD+ + (S)-3-Hydroxy-2-methylbutyryl-CoA <-> H+ + NADH + 2-Methyl-3-acetoacetyl-CoA | cytosol | 1.1.1.35 | WP_075893746.1 | -
2-Methylacetyl-CoA thiolase | CoA + 2-Methyl-3-acetoacetyl-CoA -> Acetyl-CoA + Propanoyl-CoA | cytosol | 2.3.1.9 | WP_075893736.1 | -
2-oxoisovalerate dehydrogenase (acylating; 3-methyl-2-oxopentanoate) | (S)-3-Methyl-2-oxopentanoate + CoA + NAD+ -> CO2 + NADH + 2-Methylbutanoyl-CoA | cytosol | 1.2.1.25 | - | -